MapMan bin: Protein modification > phosphorylation > AGC protein kinase superfamily > protein kinase (AGC-VII/NDR)
Species: Brassica rapa
Database: MapMan bin assignment (PLAZA 5.0)
Identifier: 18.4.6.4
Parent bin: Protein modification > phosphorylation > AGC protein kinase superfamily

Genes assigned to this bin (11):
BraA01t00495Z, BraA01t03101Z, BraA04t16461Z, BraA07t27820Z, BraA07t27928Z, BraA07t28710Z, BraA08t34395Z, BraA09t36879Z, BraA09t39100Z, BraA09t41275Z, BraA10t42513Z
